AGORA2 Parabacteroides chinchillae DSM 29073: Fatty acid synthesis
Organism: Parabacteroides chinchillae DSM 29073
107 reactions and 11 genes.
Reactions are grouped by the subsystem they have in other AGORA2 strains.

1. 2-methylpropionyl-ACPmalonyl-[acyl-carrier-protein] C-acyltransferase (decarboxylating), EC 2.3.1.41
   2-methylpropionyl-ACP,isobutyryl-ACP + H+ + Malonyl-[acyl-carrier protein] → 4-methyl-3-oxo-pentanoyl-ACP + acyl carrier protein + CO2  (cytoplasm)
   Genes: (C4S38_RS00835 or C4S38_RS11950) and C4S38_RS05630
   MetaNetX MNXR47568

2. 4-methyl-3-oxo-pentanoyl-ACPNADP+ oxidoreductase, EC 1.1.1.100
   4-methyl-3-oxo-pentanoyl-ACP + H+ + NADPH ⇌ 4-methyl-3-hydroxy-pentanoyl-ACP + NADP+  (cytoplasm)
   Genes: C4S38_RS13110 or C4S38_RS00830
   MetaNetX MNXR27684

3. 3-methylbutanoyl-ACPmalonyl-[acyl-carrier-protein] C-acyltransferase (decarboxylating), EC 2.3.1.41
   3-methylbutanoyl-ACP,isovaleryl-ACP + H+ + Malonyl-[acyl-carrier protein] → 5-methyl-3-oxo-hexanoyl-ACP + acyl carrier protein + CO2  (cytoplasm)
   Genes: (C4S38_RS00835 or C4S38_RS11950) and C4S38_RS05630
   MetaNetX MNXR47561

4. 5-methyl-3-oxo-hexanoyl-ACPNADP+ oxidoreductase, EC 1.1.1.100
   5-methyl-3-oxo-hexanoyl-ACP + H+ + NADPH ⇌ 5-methyl-3-hydroxy-hexanoyl-ACP + NADP+  (cytoplasm)
   Genes: C4S38_RS13110 or C4S38_RS00830
   MetaNetX MNXR27659

5. 5-methyl-3-hydroxy-hexanoyl-ACP hydro-lyase, EC 4.2.1.59
   5-methyl-3-hydroxy-hexanoyl-ACP → 5-methyl-trans-hex-2-enoyl-ACP + H2O  (cytoplasm)
   MetaNetX MNXR27660

6. 5-methyl-trans-hex-2-enoyl-ACPNAD+ oxidoreductase (A-specific), EC 1.3.1.9
   5-methyl-trans-hex-2-enoyl-ACP + H+ + NADH → 5-methyl-hexanoyl-ACP + NAD+  (cytoplasm)
   Genes: C4S38_RS09060
   MetaNetX MNXR27713

7. 5-methyl-hexanoyl-ACPmalonyl-[acyl-carrier-protein] C-acyltransferase (decarboxylating), EC 2.3.1.41
   5-methyl-hexanoyl-ACP + H+ + Malonyl-[acyl-carrier protein] → 7-methyl-3-oxo-octanoyl-ACP + acyl carrier protein + CO2  (cytoplasm)
   Genes: C4S38_RS05630 and (C4S38_RS00835 or C4S38_RS11950)
   MetaNetX MNXR47562

8. 7-methyl-3-oxo-octanoyl-ACPNADP+ oxidoreductase, EC 1.1.1.100
   7-methyl-3-oxo-octanoyl-ACP + H+ + NADPH ⇌ 7-methyl-3-hydroxy-octanoyl-ACP + NADP+  (cytoplasm)
   Genes: C4S38_RS00830 or C4S38_RS13110
   MetaNetX MNXR27663

9. 7-methyl-3-hydroxy-octanoyl-ACP hydro-lyase, EC 4.2.1.59
   7-methyl-3-hydroxy-octanoyl-ACP → 7-methyl-trans-oct-2-enoyl-ACP + H2O  (cytoplasm)
   MetaNetX MNXR27664

10. 7-methyl-trans-oct-2-enoyl-ACPNAD+ oxidoreductase (A-specific), EC 1.3.1.9
   7-methyl-trans-oct-2-enoyl-ACP + H+ + NADH → 7-methyl-octanoyl-ACP + NAD+  (cytoplasm)
   Genes: C4S38_RS09060
   MetaNetX MNXR27714

11. 7-methyl-octanoyl-ACPmalonyl-[acyl-carrier-protein] C-acyltransferase (decarboxylating), EC 2.3.1.41
   7-methyl-octanoyl-ACP + H+ + Malonyl-[acyl-carrier protein] → 9-methyl-3-oxo-decanoyl-ACP + acyl carrier protein + CO2  (cytoplasm)
   Genes: C4S38_RS05630 and (C4S38_RS11950 or C4S38_RS00835)
   MetaNetX MNXR47563

12. 9-methyl-3-oxo-decanoyl-ACPNADP+ oxidoreductase, EC 1.1.1.100
   9-methyl-3-oxo-decanoyl-ACP + H+ + NADPH ⇌ 9-methyl-3-hydroxy-decanoyl-ACP + NADP+  (cytoplasm)
   Genes: C4S38_RS13110 or C4S38_RS00830
   MetaNetX MNXR27667

13. 9-methyl-3-hydroxy-decanoyl-ACP hydro-lyase, EC 4.2.1.59
   9-methyl-3-hydroxy-decanoyl-ACP → 9-methyl-trans-dec-2-enoyl-ACP + H2O  (cytoplasm)
   MetaNetX MNXR27668

14. 9-methyl-trans-dec-2-enoyl-ACPNAD+ oxidoreductase (A-specific), EC 1.3.1.9
   9-methyl-trans-dec-2-enoyl-ACP + H+ + NADH → 9-methyl-decanoyl-ACP + NAD+  (cytoplasm)
   Genes: C4S38_RS09060
   MetaNetX MNXR27715

15. 9-methyl-decanoyl-ACPmalonyl-[acyl-carrier-protein] C-acyltransferase (decarboxylating), EC 2.3.1.41
   9-methyl-decanoyl-ACP + H+ + Malonyl-[acyl-carrier protein] → 11-methyl-3-oxo-dodecanoyl-ACP + acyl carrier protein + CO2  (cytoplasm)
   Genes: C4S38_RS05630 and (C4S38_RS00835 or C4S38_RS11950)
   MetaNetX MNXR47564

16. 11-methyl-3-oxo-dodecanoyl-ACPNADP+ oxidoreductase, EC 1.1.1.100
   11-methyl-3-oxo-dodecanoyl-ACP + H+ + NADPH ⇌ 11-methyl-3-hydroxy-dodecanoyl-ACP + NADP+  (cytoplasm)
   Genes: C4S38_RS13110 or C4S38_RS00830
   MetaNetX MNXR27671

17. 11-methyl-3-hydroxy-dodecanoyl-ACP hydro-lyase, EC 4.2.1.59
   11-methyl-3-hydroxy-dodecanoyl-ACP → 11-methyl-trans-dodec-2-enoyl-ACP + H2O  (cytoplasm)
   MetaNetX MNXR27672

18. 11-methyl-trans-dodec-2-enoyl-ACPNAD+ oxidoreductase (A-specific), EC 1.3.1.9
   11-methyl-trans-dodec-2-enoyl-ACP + H+ + NADH → 11-methyl-dodecanoyl-ACP + NAD+  (cytoplasm)
   Genes: C4S38_RS09060
   MetaNetX MNXR27716

19. 11-methyl-dodecanoyl-ACPmalonyl-[acyl-carrier-protein] C-acyltransferase (decarboxylating), EC 2.3.1.41
   11-methyl-dodecanoyl-ACP + H+ + Malonyl-[acyl-carrier protein] → 13-methyl-3-oxo-tetra-decanoyl-ACP + acyl carrier protein + CO2  (cytoplasm)
   Genes: C4S38_RS05630 and (C4S38_RS00835 or C4S38_RS11950)
   MetaNetX MNXR47565

20. 13-methyl-3-oxo-tetra-decanoyl-ACPNADP+ oxidoreductase, EC 1.1.1.100
   13-methyl-3-oxo-tetra-decanoyl-ACP + H+ + NADPH ⇌ 13-methyl-3-hydroxy-tetra-decanoyl-ACP + NADP+  (cytoplasm)
   Genes: C4S38_RS00830 or C4S38_RS13110
   MetaNetX MNXR27675

21. 13-methyl-3-hydroxy-tetra-decanoyl-ACP hydro-lyase, EC 4.2.1.59
   13-methyl-3-hydroxy-tetra-decanoyl-ACP → 13-methyl-trans-tetra-dec-2-enoyl-ACP + H2O  (cytoplasm)
   MetaNetX MNXR27676

22. 13-methyl-trans-tetra-dec-2-enoyl-ACPNAD+ oxidoreductase (A-specific), EC 1.3.1.9
   13-methyl-trans-tetra-dec-2-enoyl-ACP + H+ + NADH → 13-methyl-tetra-decanoyl-ACP + NAD+  (cytoplasm)
   Genes: C4S38_RS09060
   MetaNetX MNXR27717

23. 13-methyl-tetra-decanoyl-ACPmalonyl-[acyl-carrier-protein] C-acyltransferase (decarboxylating), EC 2.3.1.41
   13-methyl-tetra-decanoyl-ACP + H+ + Malonyl-[acyl-carrier protein] → 15-methyl-3-oxo-hexa-decanoyl-ACP + acyl carrier protein + CO2  (cytoplasm)
   Genes: C4S38_RS05630 and (C4S38_RS11950 or C4S38_RS00835)
   MetaNetX MNXR47566

24. 15-methyl-3-oxo-hexa-decanoyl-ACPNADP+ oxidoreductase, EC 1.1.1.100
   15-methyl-3-oxo-hexa-decanoyl-ACP + H+ + NADPH ⇌ 15-methyl-3-hydroxy-hexa-decanoyl-ACP + NADP+  (cytoplasm)
   Genes: C4S38_RS13110 or C4S38_RS00830
   MetaNetX MNXR27679

25. 15-methyl-3-hydroxy-hexa-decanoyl-ACP hydro-lyase, EC 4.2.1.59
   15-methyl-3-hydroxy-hexa-decanoyl-ACP → 15-methyl-trans-hexa-dec-2-enoyl-ACP + H2O  (cytoplasm)
   MetaNetX MNXR27680

26. 15-methyl-trans-hexa-dec-2-enoyl-ACPNAD+ oxidoreductase (A-specific), EC 1.3.1.9
   15-methyl-trans-hexa-dec-2-enoyl-ACP + H+ + NADH → 15-methyl-hexa-decanoyl-ACP + NAD+  (cytoplasm)
   Genes: C4S38_RS09060
   MetaNetX MNXR27718

27. 4-methyl-3-oxo-hexanoyl-ACPmalonyl-[acyl-carrier-protein] C-acyltransferase (decarboxylating), EC 2.3.1.41
   2-methylbutanoyl-ACP,2-methylbutyryl-ACP + H+ + Malonyl-[acyl-carrier protein] → 4-methyl-3-oxo-hexanoyl-ACP + acyl carrier protein + CO2  (cytoplasm)
   Genes: (C4S38_RS00835 or C4S38_RS11950) and C4S38_RS05630
   MetaNetX MNXR47554

28. 4-methyl-3-oxo-hexanoyl-ACPNADP+ oxidoreductase, EC 1.1.1.100
   4-methyl-3-oxo-hexanoyl-ACP + H+ + NADPH ⇌ 4-methyl-3-hydroxy-hexanoyl-ACP + NADP+  (cytoplasm)
   Genes: C4S38_RS13110 or C4S38_RS00830
   MetaNetX MNXR27634

29. 4-methyl-3-hydroxy-hexanoyl-ACP hydro-lyase, EC 4.2.1.59
   4-methyl-3-hydroxy-hexanoyl-ACP → 4-methyl-trans-hex-2-enoyl-ACP + H2O  (cytoplasm)
   MetaNetX MNXR27635

30. 4-methyl-trans-hex-2-enoyl-ACPNAD+ oxidoreductase (A-specific), EC 1.3.1.9
   4-methyl-trans-hex-2-enoyl-ACP + H+ + NADH → 4-methyl-hexanoyl-ACP + NAD+  (cytoplasm)
   Genes: C4S38_RS09060
   MetaNetX MNXR27707

31. 4-methyl-hexanoyl-ACPmalonyl-[acyl-carrier-protein] C-acyltransferase (decarboxylating), EC 2.3.1.41
   4-methyl-hexanoyl-ACP + H+ + Malonyl-[acyl-carrier protein] → 6-methyl-3-oxo-octanoyl-ACP + acyl carrier protein + CO2  (cytoplasm)
   Genes: (C4S38_RS00835 or C4S38_RS11950) and C4S38_RS05630
   MetaNetX MNXR47555

32. 6-methyl-3-oxo-octanoyl-ACPNADP+ oxidoreductase, EC 1.1.1.100
   6-methyl-3-oxo-octanoyl-ACP + H+ + NADPH ⇌ 6-methyl-3-hydroxy-octanoyl-ACP + NADP+  (cytoplasm)
   Genes: C4S38_RS00830 or C4S38_RS13110
   MetaNetX MNXR27638

33. 6-methyl-3-hydroxy-octanoyl-ACP hydro-lyase, EC 4.2.1.59
   6-methyl-3-hydroxy-octanoyl-ACP → 6-methyl-trans-oct-2-enoyl-ACP + H2O  (cytoplasm)
   MetaNetX MNXR27639

34. 6-methyl-trans-oct-2-enoyl-ACPNAD+ oxidoreductase (A-specific), EC 1.3.1.9
   6-methyl-trans-oct-2-enoyl-ACP + H+ + NADH → 6-methyl-octanoyl-ACP + NAD+  (cytoplasm)
   Genes: C4S38_RS09060
   MetaNetX MNXR27708

35. 6-methyl-octanoyl-ACPmalonyl-[acyl-carrier-protein] C-acyltransferase (decarboxylating), EC 2.3.1.41
   6-methyl-octanoyl-ACP + H+ + Malonyl-[acyl-carrier protein] → 8-methyl-3-oxo-decanoyl-ACP + acyl carrier protein + CO2  (cytoplasm)
   Genes: (C4S38_RS11950 or C4S38_RS00835) and C4S38_RS05630
   MetaNetX MNXR47556

36. 8-methyl-3-oxo-decanoyl-ACPNADP+ oxidoreductase, EC 1.1.1.100
   8-methyl-3-oxo-decanoyl-ACP + H+ + NADPH ⇌ 8-methyl-3-hydroxy-decanoyl-ACP + NADP+  (cytoplasm)
   Genes: C4S38_RS00830 or C4S38_RS13110
   MetaNetX MNXR27642

37. 8-methyl-3-hydroxy-decanoyl-ACP hydro-lyase, EC 4.2.1.59
   8-methyl-3-hydroxy-decanoyl-ACP → 8-methyl-trans-dec-2-enoyl-ACP + H2O  (cytoplasm)
   MetaNetX MNXR27643

38. 8-methyl-trans-dec-2-enoyl-ACPNAD+ oxidoreductase (A-specific), EC 1.3.1.9
   8-methyl-trans-dec-2-enoyl-ACP + H+ + NADH → 8-methyl-decanoyl-ACP + NAD+  (cytoplasm)
   Genes: C4S38_RS09060
   MetaNetX MNXR27709

39. 8-methyl-decanoyl-ACPmalonyl-[acyl-carrier-protein] C-acyltransferase (decarboxylating), EC 2.3.1.41
   8-methyl-decanoyl-ACP + H+ + Malonyl-[acyl-carrier protein] → 10-methyl-3-oxo-dodecanoyl-ACP + acyl carrier protein + CO2  (cytoplasm)
   Genes: C4S38_RS05630 and (C4S38_RS11950 or C4S38_RS00835)
   MetaNetX MNXR47557

40. 10-methyl-3-oxo-dodecanoyl-ACPNADP+ oxidoreductase, EC 1.1.1.100
   10-methyl-3-oxo-dodecanoyl-ACP + H+ + NADPH ⇌ 10-methyl-3-hydroxy-dodecanoyl-ACP + NADP+  (cytoplasm)
   Genes: C4S38_RS00830 or C4S38_RS13110
   MetaNetX MNXR27646

41. 10-methyl-3-hydroxy-dodecanoyl-ACP hydro-lyase, EC 4.2.1.59
   10-methyl-3-hydroxy-dodecanoyl-ACP → 10-methyl-trans-dodec-2-enoyl-ACP + H2O  (cytoplasm)
   MetaNetX MNXR27647

42. 10-methyl-trans-dodec-2-enoyl-ACPNAD+ oxidoreductase (A-specific), EC 1.3.1.9
   10-methyl-trans-dodec-2-enoyl-ACP + H+ + NADH → 10-methyl-dodecanoyl-ACP + NAD+  (cytoplasm)
   Genes: C4S38_RS09060
   MetaNetX MNXR27710

43. 10-methyl-dodecanoyl-ACPmalonyl-[acyl-carrier-protein] C-acyltransferase (decarboxylating), EC 2.3.1.41
   10-methyl-dodecanoyl-ACP + H+ + Malonyl-[acyl-carrier protein] → 12-methyl-3-oxo-tetra-decanoyl-ACP + acyl carrier protein + CO2  (cytoplasm)
   Genes: C4S38_RS05630 and (C4S38_RS00835 or C4S38_RS11950)
   MetaNetX MNXR47558

44. 12-methyl-3-oxo-tetra-decanoyl-ACPNADP+ oxidoreductase, EC 1.1.1.100
   12-methyl-3-oxo-tetra-decanoyl-ACP + H+ + NADPH ⇌ 12-methyl-3-hydroxy-tetra-decanoyl-ACP + NADP+  (cytoplasm)
   Genes: C4S38_RS13110 or C4S38_RS00830
   MetaNetX MNXR27650

45. 12-methyl-3-hydroxy-tetra-decanoyl-ACP hydro-lyase, EC 4.2.1.59
   12-methyl-3-hydroxy-tetra-decanoyl-ACP → 12-methyl-trans-tetra-dec-2-enoyl-ACP + H2O  (cytoplasm)
   MetaNetX MNXR27651

46. 12-methyl-trans-tetra-dec-2-enoyl-ACPNAD+ oxidoreductase (A-specific), EC 1.3.1.9
   12-methyl-trans-tetra-dec-2-enoyl-ACP + H+ + NADH → 12-methyl-tetra-decanoyl-ACP + NAD+  (cytoplasm)
   Genes: C4S38_RS09060
   MetaNetX MNXR27711

47. 12-methyl-tetra-decanoyl-ACPmalonyl-[acyl-carrier-protein] C-acyltransferase (decarboxylating), EC 2.3.1.41
   12-methyl-tetra-decanoyl-ACP + H+ + Malonyl-[acyl-carrier protein] → 14-methyl-3-oxo-hexa-decanoyl-ACP + acyl carrier protein + CO2  (cytoplasm)
   Genes: C4S38_RS05630 and (C4S38_RS00835 or C4S38_RS11950)
   MetaNetX MNXR47559

48. 14-methyl-3-oxo-hexa-decanoyl-ACPNADP+ oxidoreductase, EC 1.1.1.100
   14-methyl-3-oxo-hexa-decanoyl-ACP + H+ + NADPH ⇌ 14-methyl-3-hydroxy-hexa-decanoyl-ACP + NADP+  (cytoplasm)
   Genes: C4S38_RS13110 or C4S38_RS00830
   MetaNetX MNXR27654

49. 14-methyl-3-hydroxy-hexa-decanoyl-ACP hydro-lyase, EC 4.2.1.59
   14-methyl-3-hydroxy-hexa-decanoyl-ACP → 14-methyl-trans-hexa-dec-2-enoyl-ACP + H2O  (cytoplasm)
   MetaNetX MNXR27655

50. 14-methyl-trans-hexa-dec-2-enoyl-ACPNAD+ oxidoreductase (A-specific), EC 1.3.1.9
   14-methyl-trans-hexa-dec-2-enoyl-ACP + H+ + NADH → 14-methyl-hexa-decanoyl-ACP + NAD+  (cytoplasm)
   Genes: C4S38_RS09060
   MetaNetX MNXR27712

51. 10-methyl-trans-undec-2-enoyl-ACPNAD+ oxidoreductase (A-specific), EC 1.3.1.9
   10-methyl-trans-undec-2-enoyl-ACP + H+ + NADH → 10-methyl-undecanoyl-ACP + NAD+  (cytoplasm)
   Genes: C4S38_RS09060
   MetaNetX MNXR27722

52. 10-methyl-undecanoyl-ACPmalonyl-[acyl-carrier-protein] C-acyltransferase (decarboxylating), EC 2.3.1.41
   10-methyl-undecanoyl-ACP + H+ + Malonyl-[acyl-carrier protein] → 12-methyl-3-oxo-tridecanoyl-ACP + acyl carrier protein + CO2  (cytoplasm)
   Genes: C4S38_RS05630 and (C4S38_RS00835 or C4S38_RS11950)
   MetaNetX MNXR47572

53. 12-methyl-3-oxo-tridecanoyl-ACPNADP+ oxidoreductase, EC 1.1.1.100
   12-methyl-3-oxo-tridecanoyl-ACP + H+ + NADPH ⇌ 12-methyl-3-hydroxy-tridecanoyl-ACP + NADP+  (cytoplasm)
   Genes: C4S38_RS13110 or C4S38_RS00830
   MetaNetX MNXR27700

54. 12-methyl-trans-tridec-2-enoyl-ACPNAD+ oxidoreductase (A-specific), EC 1.3.1.9
   12-methyl-trans-tridec-2-enoyl-ACP + H+ + NADH → 12-methyl-tridecanoyl-ACP + NAD+  (cytoplasm)
   Genes: C4S38_RS09060
   MetaNetX MNXR27723

55. 12-methyl-tridecanoyl-ACPmalonyl-[acyl-carrier-protein] C-acyltransferase (decarboxylating), EC 2.3.1.41
   12-methyl-tridecanoyl-ACP + H+ + Malonyl-[acyl-carrier protein] → 14-methyl-3-oxo-pentadecanoyl-ACP + acyl carrier protein + CO2  (cytoplasm)
   Genes: C4S38_RS05630 and (C4S38_RS00835 or C4S38_RS11950)
   MetaNetX MNXR47573

56. 14-methyl-3-oxo-pentadecanoyl-ACPNADP+ oxidoreductase, EC 1.1.1.100
   14-methyl-3-oxo-pentadecanoyl-ACP + H+ + NADPH ⇌ 14-methyl-3-hydroxy-pentadecanoyl-ACP + NADP+  (cytoplasm)
   Genes: C4S38_RS13110 or C4S38_RS00830
   MetaNetX MNXR27704

57. 14-methyl-trans-pentadec-2-enoyl-ACPNAD+ oxidoreductase (A-specific), EC 1.3.1.9
   14-methyl-trans-pentadec-2-enoyl-ACP + H+ + NADH → 14-methyl-pentadecanoyl-ACP + NAD+  (cytoplasm)
   Genes: C4S38_RS09060
   MetaNetX MNXR27724

58. enoyl-[acyl-carrier-protein] reductase (NADH) (n-C16:0), EC 1.3.1.9
   H+ + NADH + trans-Hexadec-2-enoyl-[acyl-carrier protein] → NAD+ + Palmitoyl-ACP (n-C16:0ACP)  (cytoplasm)
   Genes: C4S38_RS09060
   MetaNetX MNXR74372

59. 3-oxoacyl-[acyl-carrier-protein] synthase (n-C18:0), EC 2.3.1.41
   H+ + Malonyl-[acyl-carrier protein] + Palmitoyl-ACP (n-C16:0ACP) → 3-Oxooctadecanoyl-[acyl-carrier protein] + acyl carrier protein + CO2  (cytoplasm)
   Genes: (C4S38_RS11950 or C4S38_RS00835) and C4S38_RS05630
   MetaNetX MNXR79893

60. 3-oxoacyl-[acyl-carrier-protein] reductase (n-C18:0), EC 1.1.1.100
   3-Oxooctadecanoyl-[acyl-carrier protein] + H+ + NADPH ⇌ (R)-3-Hydroxyoctadecanoyl-[acyl-carrier protein] + NADP+  (cytoplasm)
   Genes: C4S38_RS00830 or C4S38_RS13110
   MetaNetX MNXR27735

61. enoyl-[acyl-carrier-protein] reductase (NADH) (n-C18:0), EC 1.3.1.9
   H+ + NADH + trans-octadec-2-enoyl-[acyl-carrier protein] → NAD+ + Octadecanoyl-ACP (n-C18:0ACP)  (cytoplasm)
   Genes: C4S38_RS09060
   MetaNetX MNXR27738

62. 4-methyl-trans-pent-2-enoyl-ACPNAD+ oxidoreductase (A-specific), EC 1.3.1.9
   4-methyl-trans-pent-2-enoyl-ACP + H+ + NADH → 4-methyl-pentanoyl-ACP + NAD+  (cytoplasm)
   Genes: C4S38_RS09060
   MetaNetX MNXR27719

63. 4-methyl-pentanoyl-ACPmalonyl-[acyl-carrier-protein] C-acyltransferase (decarboxylating), EC 2.3.1.41
   4-methyl-pentanoyl-ACP + H+ + Malonyl-[acyl-carrier protein] → 6-methyl-3-oxo-heptanoyl-ACP + acyl carrier protein + CO2  (cytoplasm)
   Genes: (C4S38_RS00835 or C4S38_RS11950) and C4S38_RS05630
   MetaNetX MNXR47569

64. 6-methyl-3-oxo-heptanoyl-ACPNADP+ oxidoreductase, EC 1.1.1.100
   6-methyl-3-oxo-heptanoyl-ACP + H+ + NADPH ⇌ 6-methyl-3-hydroxy-heptanoyl-ACP + NADP+  (cytoplasm)
   Genes: C4S38_RS13110 or C4S38_RS00830
   MetaNetX MNXR27688

65. 6-methyl-trans-hept-2-enoyl-ACPNAD+ oxidoreductase (A-specific), EC 1.3.1.9
   6-methyl-trans-hept-2-enoyl-ACP + H+ + NADH → 6-methyl-heptanoyl-ACP + NAD+  (cytoplasm)
   Genes: C4S38_RS09060
   MetaNetX MNXR27720

66. 6-methyl-heptanoyl-ACPmalonyl-[acyl-carrier-protein] C-acyltransferase (decarboxylating), EC 2.3.1.41
   6-methyl-heptanoyl-ACP + H+ + Malonyl-[acyl-carrier protein] → 8-methyl-3-oxo-nonanoyl-ACP + acyl carrier protein + CO2  (cytoplasm)
   Genes: C4S38_RS05630 and (C4S38_RS00835 or C4S38_RS11950)
   MetaNetX MNXR47570

67. 8-methyl-3-oxo-nonanoyl-ACPNADP+ oxidoreductase, EC 1.1.1.100
   8-methyl-3-oxo-nonanoyl-ACP + H+ + NADPH ⇌ 8-methyl-3-hydroxy-nonanoyl-ACP + NADP+  (cytoplasm)
   Genes: C4S38_RS13110 or C4S38_RS00830
   MetaNetX MNXR27692

68. 8-methyl-trans-non-2-enoyl-ACPNAD+ oxidoreductase (A-specific), EC 1.3.1.9
   8-methyl-trans-non-2-enoyl-ACP + H+ + NADH → 8-methyl-nonanoyl-ACP + NAD+  (cytoplasm)
   Genes: C4S38_RS09060
   MetaNetX MNXR27721

69. 8-methyl-nonanoyl-ACPmalonyl-[acyl-carrier-protein] C-acyltransferase (decarboxylating), EC 2.3.1.41
   8-methyl-nonanoyl-ACP + H+ + Malonyl-[acyl-carrier protein] → 10-methyl-3-oxo-undecanoyl-ACP + acyl carrier protein + CO2  (cytoplasm)
   Genes: C4S38_RS05630 and (C4S38_RS00835 or C4S38_RS11950)
   MetaNetX MNXR47571

70. 10-methyl-3-oxo-undecanoyl-ACPNADP+ oxidoreductase, EC 1.1.1.100
   10-methyl-3-oxo-undecanoyl-ACP + H+ + NADPH ⇌ 10-methyl-3-hydroxy-undecanoyl-ACP + NADP+  (cytoplasm)
   Genes: C4S38_RS00830 or C4S38_RS13110
   MetaNetX MNXR27696

71. Fatty-Acid- Coenzyme A Ligase (Tetradecanoate), EC 6.2.1.3
   ATP + CoA + tetradecanoate (n-C14:0) → AMP + Diphosphate + Tetradecanoyl-CoA (n-C14:0CoA)  (cytoplasm)
   Genes: C4S38_RS11395 or C4S38_RS09845 or C4S38_RS13825 or C4S38_RS03155 or C4S38_RS09880

72. C160 Fatty Acid Activation, EC 6.2.1.3
   ATP + CoA + Hexadecanoate (n-C16:0) → AMP + Palmitoyl-CoA (n-C16:0CoA) + Diphosphate  (cytoplasm)
   Genes: C4S38_RS13825 or C4S38_RS11395 or C4S38_RS09845 or C4S38_RS09880 or C4S38_RS03155

73. Fatty-Acid- Coenzyme A Ligase (Hexadecenoate)
   ATP + CoA + Hexadecenoate (n-C16:1) ⇌ AMP + Hexadecenoyl-CoA (n-C16:1CoA) + Diphosphate  (cytoplasm)
   Genes: C4S38_RS09845 or C4S38_RS11395 or C4S38_RS13825 or C4S38_RS03155 or C4S38_RS09880
   MetaNetX MNXR99156

74. C180 Fatty Acid Activation, EC 6.2.1.3
   ATP + CoA + octadecanoate (n-C18:0) → AMP + Diphosphate + Stearoyl-CoA (n-C18:0CoA)  (cytoplasm)
   Genes: C4S38_RS09880 or C4S38_RS03155 or C4S38_RS13825 or C4S38_RS11395 or C4S38_RS09845

75. C181 Fatty Acid Activation, EC 6.2.1.3
   ATP + CoA + octadecenoate (n-C18:1) → AMP + Octadecenoyl-CoA (n-C18:1CoA) + Diphosphate  (cytoplasm)
   Genes: C4S38_RS13825 or C4S38_RS11395 or C4S38_RS09845 or C4S38_RS09880 or C4S38_RS03155

76. fatty-acid--CoA ligase (ANTEISO15), EC 6.2.1.3
   ATP + CoA + Fatty acid (Anteiso-C15:0) ⇌ fa4coa,Anteiso-C15:0 CoA Anteisopentadecanoyl-CoA + AMP + Diphosphate  (cytoplasm)
   Genes: C4S38_RS11395 or C4S38_RS09845 or C4S38_RS13825 or C4S38_RS03155 or C4S38_RS09880
   MetaNetX MNXR27602

77. fatty-acid--CoA ligase (ANTEISO17), EC 6.2.1.3
   ATP + CoA + Fatty acid (Anteiso-C17:0) ⇌ fa12coa,Anteiso-C17:0 CoA Anteisoheptadecanoyl-CoA + AMP + Diphosphate  (cytoplasm)
   Genes: C4S38_RS13825 or C4S38_RS11395 or C4S38_RS09845 or C4S38_RS09880 or C4S38_RS03155
   MetaNetX MNXR27605

78. fatty-acid--CoA ligase (ISO14), EC 6.2.1.3
   ATP + CoA + Fatty acid (Iso-C14:0) ⇌ AMP + fa1coa,Iso-C14:0 CoA Isotetradecanoyl-CoA + Diphosphate  (cytoplasm)
   Genes: C4S38_RS09880 or C4S38_RS03155 or C4S38_RS13825 or C4S38_RS11395 or C4S38_RS09845
   MetaNetX MNXR27601

79. fatty-acid--CoA ligase (ISO15), EC 6.2.1.3
   ATP + CoA + Fatty acid (Iso-C15:0) ⇌ AMP + fa3coa,Iso-C15:0 CoA Isopentadecanoyl-CoA + Diphosphate  (cytoplasm)
   Genes: C4S38_RS09880 or C4S38_RS03155 or C4S38_RS13825 or C4S38_RS11395 or C4S38_RS09845
   MetaNetX MNXR27603

80. fatty-acid--CoA ligase (ISO16), EC 6.2.1.3
   ATP + CoA + Fatty acid (iso-C16:0) ⇌ AMP + fa6coa,Iso-C16:0 CoA Isohexadecanoyl-CoA + Diphosphate  (cytoplasm)
   Genes: C4S38_RS11395 or C4S38_RS13825 or C4S38_RS09845 or C4S38_RS09880 or C4S38_RS03155
   MetaNetX MNXR27604

81. fatty-acid--CoA ligase (ISO17), EC 6.2.1.3
   ATP + CoA + Fatty acid (Iso-C17:0) ⇌ AMP + fa11coa, Iso-C17:0 CoA Isoheptadecanoyl-CoA + Diphosphate  (cytoplasm)
   Genes: C4S38_RS11395 or C4S38_RS13825 or C4S38_RS09845 or C4S38_RS03155 or C4S38_RS09880
   MetaNetX MNXR27606

82. beta-ketoacyl-ACP synthase, EC 2.3.1.41
   Acetyl-ACP + H+ + Malonyl-[acyl-carrier protein] → acyl carrier protein + Acetoacetyl-ACP + CO2  (cytoplasm)
   Genes: (C4S38_RS11950 or C4S38_RS00835) and C4S38_RS05630
   MetaNetX MNXR83172

83. 3-oxoacyl-[acyl-carrier-protein] reductase (n-C4:0), EC 1.1.1.100
   Acetoacetyl-ACP + H+ + NADPH ⇌ (3R)-3-Hydroxyacyl-[acyl-carrier protein] + NADP+  (cytoplasm)
   Genes: C4S38_RS00830 or C4S38_RS13110
   MetaNetX MNXR74285

84. 3-hydroxyacyl-[acyl-carrier-protein] dehydratase (n-C4:0), EC 4.2.1.59
   (3R)-3-Hydroxyacyl-[acyl-carrier protein] → But-2-enoyl-[acyl-carrier protein] + H2O  (cytoplasm)
   MetaNetX MNXR71008

85. enoyl-[acyl-carrier-protein] reductase (NADH) (n-C4:0), EC 1.3.1.9
   But-2-enoyl-[acyl-carrier protein] + H+ + NADH → Butyryl-ACP (n-C4:0ACP) + NAD+  (cytoplasm)
   Genes: C4S38_RS09060

86. 3-oxoacyl-[acyl-carrier-protein] synthase (n-C6:0), EC 2.3.1.41
   Butyryl-ACP (n-C4:0ACP) + H+ + Malonyl-[acyl-carrier protein] → 3-Oxohexanoyl-[acyl-carrier protein] + acyl carrier protein + CO2  (cytoplasm)
   Genes: (C4S38_RS00835 or C4S38_RS11950) and C4S38_RS05630
   MetaNetX MNXR81385

87. 3-oxoacyl-[acyl-carrier-protein] reductase (n-C6:0), EC 1.1.1.100
   3-Oxohexanoyl-[acyl-carrier protein] + H+ + NADPH ⇌ (R)-3-Hydroxyhexanoyl-[acyl-carrier protein] + NADP+  (cytoplasm)
   Genes: C4S38_RS13110 or C4S38_RS00830
   MetaNetX MNXR68190

88. 3-hydroxyacyl-[acyl-carrier-protein] dehydratase (n-C6:0), EC 4.2.1.59
   (R)-3-Hydroxyhexanoyl-[acyl-carrier protein] → H2O + trans-Hex-2-enoyl-[acyl-carrier protein]  (cytoplasm)
   MetaNetX MNXR68177

89. enoyl-[acyl-carrier-protein] reductase (NADH) (n-C6:0), EC 1.3.1.9
   H+ + NADH + trans-Hex-2-enoyl-[acyl-carrier protein] → Hexanoyl-ACP (n-C6:0ACP) + NAD+  (cytoplasm)
   Genes: C4S38_RS09060
   MetaNetX MNXR68780

90. 3-oxoacyl-[acyl-carrier-protein] synthase (n-C8:0), EC 2.3.1.41
   H+ + Hexanoyl-ACP (n-C6:0ACP) + Malonyl-[acyl-carrier protein] → 3-Oxooctanoyl-[acyl-carrier protein] + acyl carrier protein + CO2  (cytoplasm)
   Genes: (C4S38_RS11950 or C4S38_RS00835) and C4S38_RS05630
   MetaNetX MNXR81386

91. 3-oxoacyl-[acyl-carrier-protein] reductase (n-C8:0), EC 1.1.1.100
   3-Oxooctanoyl-[acyl-carrier protein] + H+ + NADPH ⇌ (R)-3-Hydroxyoctanoyl-[acyl-carrier protein] + NADP+  (cytoplasm)
   Genes: C4S38_RS00830 or C4S38_RS13110
   MetaNetX MNXR68191

92. 3-hydroxyacyl-[acyl-carrier-protein] dehydratase (n-C8:0), EC 4.2.1.59
   (R)-3-Hydroxyoctanoyl-[acyl-carrier protein] → H2O + trans-Oct-2-enoyl-[acyl-carrier protein]  (cytoplasm)
   MetaNetX MNXR68178

93. enoyl-[acyl-carrier-protein] reductase (NADH) (n-C8:0), EC 1.3.1.9
   H+ + NADH + trans-Oct-2-enoyl-[acyl-carrier protein] → NAD+ + Octanoyl-ACP (n-C8:0ACP)  (cytoplasm)
   Genes: C4S38_RS09060
   MetaNetX MNXR68782

94. 3-oxoacyl-[acyl-carrier-protein] synthase (n-C10:0), EC 2.3.1.41
   H+ + Malonyl-[acyl-carrier protein] + Octanoyl-ACP (n-C8:0ACP) → 3-Oxodecanoyl-[acyl-carrier protein] + acyl carrier protein + CO2  (cytoplasm)
   Genes: C4S38_RS05630 and (C4S38_RS11950 or C4S38_RS00835)
   MetaNetX MNXR81380

95. 3-oxoacyl-[acyl-carrier-protein] reductase (n-C10:0), EC 1.1.1.100
   3-Oxodecanoyl-[acyl-carrier protein] + H+ + NADPH ⇌ (R)-3-Hydroxydecanoyl-[acyl-carrier protein] + NADP+  (cytoplasm)
   Genes: C4S38_RS00830 or C4S38_RS13110
   MetaNetX MNXR68183

96. 3-hydroxyacyl-[acyl-carrier-protein] dehydratase (n-C10:0), EC 4.2.1.59
   (R)-3-Hydroxydecanoyl-[acyl-carrier protein] → H2O + trans-Dec-2-enoyl-[acyl-carrier protein]  (cytoplasm)
   MetaNetX MNXR68167

97. enoyl-[acyl-carrier-protein] reductase (NADH) (n-C10:0), EC 1.3.1.9
   H+ + NADH + trans-Dec-2-enoyl-[acyl-carrier protein] → Decanoyl-ACP (n-C10:0ACP) + NAD+  (cytoplasm)
   Genes: C4S38_RS09060
   MetaNetX MNXR68768

98. 3-oxoacyl-[acyl-carrier-protein] synthase (n-C12:0), EC 2.3.1.41
   Decanoyl-ACP (n-C10:0ACP) + H+ + Malonyl-[acyl-carrier protein] → 3-Oxododecanoyl-[acyl-carrier protein] + acyl carrier protein + CO2  (cytoplasm)
   Genes: C4S38_RS05630 and (C4S38_RS00835 or C4S38_RS11950)
   MetaNetX MNXR81381

99. 3-oxoacyl-[acyl-carrier-protein] reductase (n-C12:0), EC 1.1.1.100
   3-Oxododecanoyl-[acyl-carrier protein] + H+ + NADPH ⇌ (R)-3-Hydroxydodecanoyl-[acyl-carrier protein] + NADP+  (cytoplasm)
   Genes: C4S38_RS00830 or C4S38_RS13110
   MetaNetX MNXR68184

100. 3-hydroxyacyl-[acyl-carrier-protein] dehydratase (n-C12:0), EC 4.2.1.59
   (R)-3-Hydroxydodecanoyl-[acyl-carrier protein] → H2O + trans-Dodec-2-enoyl-[acyl-carrier protein]  (cytoplasm)
   MetaNetX MNXR68168

101. enoyl-[acyl-carrier-protein] reductase (NADH) (n-C12:0), EC 1.3.1.9
   H+ + NADH + trans-Dodec-2-enoyl-[acyl-carrier protein] → Dodecanoyl-ACP (n-C12:0ACP) + NAD+  (cytoplasm)
   Genes: C4S38_RS09060
   MetaNetX MNXR68770

102. 3-oxoacyl-[acyl-carrier-protein] synthase (n-C14:0), EC 2.3.1.41
   Dodecanoyl-ACP (n-C12:0ACP) + H+ + Malonyl-[acyl-carrier protein] → 3-Oxotetradecanoyl-[acyl-carrier protein] + acyl carrier protein + CO2  (cytoplasm)
   Genes: C4S38_RS05630 and (C4S38_RS00835 or C4S38_RS11950)
   MetaNetX MNXR81382

103. 3-oxoacyl-[acyl-carrier-protein] reductase (n-C14:0), EC 1.1.1.100
   3-Oxotetradecanoyl-[acyl-carrier protein] + H+ + NADPH ⇌ (R)-3-Hydroxytetradecanoyl-[acyl-carrier protein] + NADP+  (cytoplasm)
   Genes: C4S38_RS13110 or C4S38_RS00830
   MetaNetX MNXR68185

104. 3-hydroxyacyl-[acyl-carrier-protein] dehydratase (n-C14:0), EC 4.2.1.59
   (R)-3-Hydroxytetradecanoyl-[acyl-carrier protein] → H2O + trans-Tetradec-2-enoyl-[acyl-carrier protein]  (cytoplasm)
   MetaNetX MNXR68170

105. enoyl-[acyl-carrier-protein] reductase (NADH) (n-C14:0), EC 1.3.1.9
   H+ + NADH + trans-Tetradec-2-enoyl-[acyl-carrier protein] → Myristoyl-ACP (n-C14:0ACP) + NAD+  (cytoplasm)
   Genes: C4S38_RS09060
   MetaNetX MNXR68773

106. 3-oxoacyl-[acyl-carrier-protein] synthase (n-C16:0), EC 2.3.1.41
   H+ + Malonyl-[acyl-carrier protein] + Myristoyl-ACP (n-C14:0ACP) → 3-Oxohexadecanoyl-[acyl-carrier protein] + acyl carrier protein + CO2  (cytoplasm)
   Genes: (C4S38_RS00835 or C4S38_RS11950) and C4S38_RS05630
   MetaNetX MNXR81383

107. 3-oxoacyl-[acyl-carrier-protein] reductase (n-C16:0), EC 1.1.1.100
   3-Oxohexadecanoyl-[acyl-carrier protein] + H+ + NADPH ⇌ R-3-hydroxypalmitoyl-[acyl-carrier protein] + NADP+  (cytoplasm)
   Genes: C4S38_RS00830 or C4S38_RS13110
   MetaNetX MNXR68186

Genes: C4S38_RS00830, C4S38_RS13110, C4S38_RS05630, C4S38_RS11950, C4S38_RS00835, C4S38_RS09060, C4S38_RS11395, C4S38_RS09845, C4S38_RS13825, C4S38_RS03155, C4S38_RS09880